# Secondary metabolism > terpenoids > methylerythritol phosphate (MEP) pathway > 1-deoxy-d-xylulose 5-phosphate import

Organism: Coffea canephora
Source: MapMan bin assignment (PLAZA 5.0)

Secondary metabolism > terpenoids > methylerythritol phosphate (MEP) pathway > 1-deoxy-d-xylulose 5-phosphate import > D-xylulose kinase (2):
Cc10_g08010, Cc10_g08000

Secondary metabolism > terpenoids > methylerythritol phosphate (MEP) pathway > 1-deoxy-d-xylulose 5-phosphate import > D-xylulose 5-phosphate transporter (1):
- Cc05_g03120

Identifier: 9.1.2.1
Parent bin: Secondary metabolism > terpenoids > methylerythritol phosphate (MEP) pathway
Child terms with annotated genes: Secondary metabolism > terpenoids > methylerythritol phosphate (MEP) pathway > 1-deoxy-d-xylulose 5-phosphate import > D-xylulose kinase (2); Secondary metabolism > terpenoids > methylerythritol phosphate (MEP) pathway > 1-deoxy-d-xylulose 5-phosphate import > D-xylulose 5-phosphate transporter (1)
